Folate biosynthesis - Pantoea alfalfae
KEGG pathway palf00790
Organism: Pantoea alfalfae (Prokaryotes > Bacteria > Enterobacteria > Pantoea)
Projected from a reference pathway through KEGG orthologs, so not all of it need apply to this organism.
Class: Metabolism > Metabolism of cofactors and vitamins

Tetrahydrofolate biosynthesis, GTP => THF (module M00126, complete in this genome):
1. GTP => Formamidopyrimidine nucleoside triphosphate. GTP + H2O <=> Formamidopyrimidine nucleoside triphosphate (R00428, EC 3.5.4.16). Catalysed by GTP cyclohydrolase IA: folE (K6R05_06420).
2. Formamidopyrimidine nucleoside triphosphate => 2,5-Diaminopyrimidine nucleoside triphosphate. Formamidopyrimidine nucleoside triphosphate + H2O <=> 2,5-Diaminopyrimidine nucleoside triphosphate + Formate (R05046, EC 3.5.4.16). Catalysed by GTP cyclohydrolase IA: folE.
3. 2,5-Diaminopyrimidine nucleoside triphosphate <=> 2,5-Diamino-6-(5'-triphosphoryl-3',4'-trihydroxy-2'-oxopentyl)-amino-4-oxopyrimidine (R05048, EC 3.5.4.16). Catalysed by GTP cyclohydrolase IA: folE.
4. 2,5-Diamino-6-(5'-triphosphoryl-3',4'-trihydroxy-2'-oxopentyl)-amino-4-oxopyrimidine => 7,8-Dihydroneopterin 3'-triphosphate. 7,8-Dihydroneopterin 3'-triphosphate + H2O <=> 2,5-Diamino-6-(5'-triphosphoryl-3',4'-trihydroxy-2'-oxopentyl)-amino-4-oxopyrimidine (R04639, EC 3.5.4.16). Catalysed by GTP cyclohydrolase IA: folE.
5. 7,8-Dihydroneopterin 3'-triphosphate => Dihydroneopterin phosphate. 7,8-Dihydroneopterin 3'-triphosphate + H2O <=> Dihydroneopterin phosphate + Diphosphate (R04638, EC 3.6.1.67). Catalysed by dihydroneopterin triphosphate diphosphatase: nudB (K6R05_08085).
6. Dihydroneopterin phosphate => 7,8-Dihydroneopterin. Reaction R04621. No gene is listed for this step.
7. 7,8-Dihydroneopterin => 6-(Hydroxymethyl)-7,8-dihydropterin. 7,8-Dihydroneopterin <=> Glycolaldehyde + 6-(Hydroxymethyl)-7,8-dihydropterin (R03504, EC 4.1.2.25). Catalysed by 7,8-dihydroneopterin aldolase/epimerase/oxygenase: folB (K6R05_03105).
8. 6-(Hydroxymethyl)-7,8-dihydropterin => 6-Hydroxymethyl-7,8-dihydropterin diphosphate. ATP + 6-(Hydroxymethyl)-7,8-dihydropterin <=> AMP + 6-Hydroxymethyl-7,8-dihydropterin diphosphate (R03503, EC 2.7.6.3). Catalysed by 2-amino-4-hydroxy-6-hydroxymethyldihydropteridine diphosphokinase: folK (K6R05_15295).
9. From the product of step 7: 6-(Hydroxymethyl)-7,8-dihydropterin => Dihydropteroate. 6-(Hydroxymethyl)-7,8-dihydropterin + 4-Aminobenzoate <=> Dihydropteroate + H2O (R03066, EC 2.5.1.15). Catalysed by dihydropteroate synthase: folP (K6R05_16590).
10. From the product of step 8: 6-Hydroxymethyl-7,8-dihydropterin diphosphate => Dihydropteroate. 6-Hydroxymethyl-7,8-dihydropterin diphosphate + 4-Aminobenzoate <=> Diphosphate + Dihydropteroate (R03067, EC 2.5.1.15). Catalysed by dihydropteroate synthase: folP.
11. Dihydropteroate => Dihydrofolate. ATP + Dihydropteroate + L-Glutamate <=> ADP + Orthophosphate + Dihydrofolate (R02237, EC 6.3.2.12, 6.3.2.17). Catalysed by dihydrofolate synthase / folylpolyglutamate synthase: folC (K6R05_05940).
12. Dihydrofolate <=> Tetrahydrofolate. Tetrahydrofolate + NAD+ <=> Dihydrofolate + NADH + H+ (R00936, EC 1.5.1.3). Catalysed by dihydrofolate reductase: folA (K6R05_15745). Alternatively: Tetrahydrofolate + NADP+ <=> Dihydrofolate + NADPH + H+ (R00939, EC 1.5.1.3). Catalysed by dihydrofolate reductase: folA.

PreQ1 biosynthesis, GTP => 7-Aminomethyl-7-deazaguanine (module M00988, complete in this genome):
1. GTP => Formamidopyrimidine nucleoside triphosphate. Reaction R00428 (folE), as in step 1 of module M00126.
2. Formamidopyrimidine nucleoside triphosphate => 2,5-Diaminopyrimidine nucleoside triphosphate. Reaction R05046 (folE), as in step 2 of module M00126.
3. 2,5-Diaminopyrimidine nucleoside triphosphate => 2,5-Diamino-6-(5'-triphosphoryl-3',4'-trihydroxy-2'-oxopentyl)-amino-4-oxopyrimidine. Reaction R05048 (folE), as in step 3 of module M00126.
4. 2,5-Diamino-6-(5'-triphosphoryl-3',4'-trihydroxy-2'-oxopentyl)-amino-4-oxopyrimidine => 7,8-Dihydroneopterin 3'-triphosphate. Reaction R04639 (folE), as in step 4 of module M00126.
5. 7,8-Dihydroneopterin 3'-triphosphate => 6-Carboxy-5,6,7,8-tetrahydropterin. 7,8-Dihydroneopterin 3'-triphosphate + H2O <=> 6-Carboxy-5,6,7,8-tetrahydropterin + Acetaldehyde + Triphosphate (R09959, EC 4.1.2.50). Catalysed by 6-pyruvoyltetrahydropterin/6-carboxytetrahydropterin synthase: queD (K6R05_04165).
6. 6-Carboxy-5,6,7,8-tetrahydropterin => 7-Carboxy-7-carbaguanine. 6-Carboxy-5,6,7,8-tetrahydropterin <=> 7-Carboxy-7-carbaguanine + Ammonia (R10002, EC 4.3.99.3). Catalysed by 7-carboxy-7-deazaguanine synthase: queE (K6R05_04160).
7. 7-Carboxy-7-carbaguanine => 7-Cyano-7-carbaguanine. 2 ATP + Ammonia + 7-Carboxy-7-carbaguanine <=> 2 AMP + 2 Diphosphate + 7-Cyano-7-carbaguanine (R09978, EC 6.3.4.20). Catalysed by 7-cyano-7-deazaguanine synthase: queC (K6R05_14275).
8. 7-Cyano-7-carbaguanine => 7-Aminomethyl-7-carbaguanine. 7-Aminomethyl-7-carbaguanine + 2 NADP+ <=> 7-Cyano-7-carbaguanine + 2 NADPH + 2 H+ (R07605, EC 1.7.1.13). Catalysed by 7-cyano-7-deazaguanine reductase: queF (K6R05_04070).

Molybdenum cofactor biosynthesis, GTP => molybdenum cofactor (module M00880, complete in this genome):
1. GTP => (8S)-3',8-Cyclo-7,8-dihydroguanosine 5'-triphosphate. GTP + S-Adenosyl-L-methionine + Reduced acceptor <=> (8S)-3',8-Cyclo-7,8-dihydroguanosine 5'-triphosphate + 5'-Deoxyadenosine + L-Methionine + Acceptor (R09394, EC 4.1.99.22). Catalysed by GTP 3',8-cyclase: moaA (K6R05_13210).
2. (8S)-3',8-Cyclo-7,8-dihydroguanosine 5'-triphosphate => Precursor Z. (8S)-3',8-Cyclo-7,8-dihydroguanosine 5'-triphosphate + H2O <=> Precursor Z + Diphosphate (R11372, EC 4.6.1.17). Catalysed by cyclic pyranopterin monophosphate synthase: moaC (K6R05_13200).
3. Precursor Z => Molybdopterin. Precursor Z + 2 Thiocarboxy-[sulfur-carrier protein] <=> Molybdopterin + 2 Sulfur-carrier protein (R09395, EC 2.8.1.12). Catalysed by molybdopterin synthase catalytic subunit: moaE (K6R05_13190).
4. Molybdopterin => Adenylated molybdopterin. ATP + Molybdopterin <=> Diphosphate + Adenylated molybdopterin (R09726, EC 2.7.7.75). Catalysed by molybdopterin adenylyltransferase: moaB (K6R05_13205); molybdopterin adenylyltransferase: mog (K6R05_15830).
5. Adenylated molybdopterin => Molybdoenzyme molybdenum cofactor. Adenylated molybdopterin + Molybdate <=> Molybdoenzyme molybdenum cofactor + AMP + H2O (R09735, EC 2.10.1.1). Catalysed by molybdopterin molybdotransferase: moeA (K6R05_12855).

Further reactions:
- GTP => 2,5-Diamino-6-(5-phospho-D-ribosylamino)pyrimidin-4(3H)-one. GTP + 4 H2O <=> Formate + 2,5-Diamino-6-(5-phospho-D-ribosylamino)pyrimidin-4(3H)-one + 2 Orthophosphate (R00425, EC 3.5.4.25). Catalysed by GTP cyclohydrolase II: ribA (K6R05_08860).
- 7,8-Dihydroneopterin 3'-triphosphate => 6-Pyruvoyltetrahydropterin. 7,8-Dihydroneopterin 3'-triphosphate <=> 6-Pyruvoyltetrahydropterin + Triphosphate (R04286, EC 4.2.3.12). Catalysed by 6-pyruvoyltetrahydropterin/6-carboxytetrahydropterin synthase: queD.
- 7,8-Dihydroneopterin => 7,8-Dihydroxanthopterin. 7,8-Dihydroneopterin + Oxygen <=> 7,8-Dihydroxanthopterin + Formate + Glycolaldehyde (R11037, EC 1.13.11.81). Catalysed by 7,8-dihydroneopterin aldolase/epimerase/oxygenase: folB.
- 7,8-Dihydroneopterin <=> 7,8-Dihydromonapterin (R11073, EC 5.1.99.8). Catalysed by 7,8-dihydroneopterin aldolase/epimerase/oxygenase: folB.
- Dihydrofolate <=> Folate. Dihydrofolate + NAD+ <=> Folate + NADH + H+ (R02235, EC 1.5.1.3). Catalysed by dihydrofolate reductase: folA.
- Folate => Tetrahydrofolate. Tetrahydrofolate + 2 NAD+ <=> Folate + 2 NADH + 2 H+ (R00937, EC 1.5.1.3). Catalysed by dihydrofolate reductase: folA.
- Tetrahydrofolate <=> THF-L-glutamate. ATP + Tetrahydrofolate + L-Glutamate <=> ADP + Orthophosphate + THF-L-glutamate (R00942, EC 6.3.2.17). Catalysed by dihydrofolate synthase / folylpolyglutamate synthase: folC.
- Folate => Tetrahydrofolate. Tetrahydrofolate + 2 NADP+ <=> Folate + 2 NADPH + 2 H+ (R00940, EC 1.5.1.3). Catalysed by dihydrofolate reductase: folA.
- Dihydrofolate <=> Folate. Dihydrofolate + NADP+ <=> Folate + NADPH + H+ (R02236, EC 1.5.1.3). Catalysed by dihydrofolate reductase: folA.
- 7,8-Dihydrobiopterin => Tetrahydrobiopterin. Tetrahydrobiopterin + NADP+ <=> 7,8-Dihydrobiopterin + NADPH + H+ (R11765, EC 1.5.1.3). Catalysed by dihydrofolate reductase: folA.
- Molybdoenzyme molybdenum cofactor => Guanylyl molybdenum cofactor. Molybdoenzyme molybdenum cofactor + GTP <=> Guanylyl molybdenum cofactor + Diphosphate (R11581, EC 2.7.7.77). Catalysed by molybdenum cofactor guanylyltransferase: mobA (K6R05_00405).
- Molybdoenzyme molybdenum cofactor => Cytidylyl molybdenum cofactor. Molybdoenzyme molybdenum cofactor + CTP <=> Cytidylyl molybdenum cofactor + Diphosphate (R11582, EC 2.7.7.76). Catalysed by molybdenum cofactor cytidylyltransferase: K6R05_18685.
- Chorismate => 4-Amino-4-deoxychorismate. Chorismate + L-Glutamine <=> 4-Amino-4-deoxychorismate + L-Glutamate (R01716, EC 2.6.1.85). Catalysed by para-aminobenzoate synthetase component II: K6R05_01975; para-aminobenzoate synthetase component I: pabB (K6R05_08395).
- 4-Amino-4-deoxychorismate => 4-Aminobenzoate. 4-Amino-4-deoxychorismate <=> 4-Aminobenzoate + Pyruvate (R05553, EC 4.1.3.38). Catalysed by 4-amino-4-deoxychorismate lyase: pabC (K6R05_11605).
- THF-polyglutamate <=> THF-polyglutamate. ATP + THF-polyglutamate(n) + L-Glutamate <=> ADP + Orthophosphate + THF-polyglutamate(n+1) (R04241, EC 6.3.2.17). Catalysed by dihydrofolate synthase / folylpolyglutamate synthase: folC.

Modules complete in this genome:
- Tetrahydrofolate biosynthesis, GTP => THF (M00126)
- Molybdenum cofactor biosynthesis, GTP => molybdenum cofactor (M00880)
- PreQ1 biosynthesis, GTP => 7-Aminomethyl-7-deazaguanine (M00988)
